Organism: Eragrostis curvula
Source: MapMan bin assignment (PLAZA 5.0)

Genes assigned to this bin (5):
EJB05_07412 EJB05_18965 EJB05_15081 EJB05_01895 EJB05_48670

MapMan bin: Cell cycle organisation > mitosis and meiosis > metaphase to anaphase transition > Anaphase-Promoting Complex/Cyclosome (APC/C)-dependent ubiquitination > APC/C E3 ubiquitin protein ligase complex > arc lamp subcomplex > component APC6
Identifier: 13.3.3.1.1.2.2
Parent bin: Cell cycle organisation > mitosis and meiosis > metaphase to anaphase transition > Anaphase-Promoting Complex/Cyclosome (APC/C)-dependent ubiquitination > APC/C E3 ubiquitin protein ligase complex > arc lamp subcomplex
